L-cysteine biosynthesis in Aquirhabdus parva

Class: Amino-acid biosynthesis. Proteins placed by automatic annotation (unreviewed entries).

Sub-pathway: L-cysteine from L-serine
Step 1 of 2: serine O-acetyltransferase (EC 2.3.1.30). Genes: cysE (HYN46_06485, A0A345P5E6)
  L-serine + acetyl-CoA = O-acetyl-L-serine + CoA [RHEA:24560]
Step 2 of 2: cysteine synthase (EC 2.5.1.47). Genes: cysK (HYN46_11805, A0A345P855), HYN46_00805 (A0A345PAX5)
  O-acetyl-L-serine + hydrogen sulfide = L-cysteine + acetate [RHEA:14829]
